Wnt signaling pathway - Anthonomus grandis grandis (boll weevil)
KEGG pathway agrg04310
Organism: Anthonomus grandis grandis (boll weevil) (Eukaryotes > Animals > Insects > Coleoptera)
Projected from a reference pathway through KEGG orthologs, so not all of it need apply to this organism.
Only part of this genome's gene assignments is listed here.
Class: Environmental Information Processing > Signal transduction

Wnt proteins are secreted morphogens that are required for basic developmental processes, such as cell-fate specification, progenitor-cell proliferation and the control of asymmetric cell division, in many different species and organs. There are at least three different Wnt pathways: the canonical pathway, the planar cell polarity (PCP) pathway and the Wnt/Ca2+ pathway. In the canonical Wnt pathway, the major effect of Wnt ligand binding to its receptor is the stabilization of cytoplasmic beta-catenin through inhibition of the bea-catenin degradation complex. Beta-catenin is then free to enter the nucleus and activate Wnt-regulated genes through its interaction with TCF (T-cell factor) family transcription factors and concomitant recruitment of coactivators. Planar cell polarity (PCP) signaling leads to the activation of the small GTPases RHOA (RAS homologue gene-family member A) and RAC1, which activate the stress kinase JNK (Jun N-terminal kinase) and ROCK (RHO-associated coiled-coil-containing protein kinase 1) and leads to remodelling of the cytoskeleton and changes in cell adhesion and motility. WNT-Ca2+ signalling is mediated through G proteins and phospholipases and leads to transient increases in cytoplasmic free calcium that subsequently activate the kinase PKC (protein kinase C) and CAMKII (calcium calmodulin mediated kinase II) and the phosphatase calcineurin.

## Interactions and regulation (reference wiring, genes placed by orthology)
por activates Wnt6 group (Wnt6, Wnt2, Wnt4, Wnt10, wg, 126733713 [WNT4], 126742943 [WNT5]).
Wnt6 group activates fz group (fz, 126737028 [FZD4], 126739916 [FZD5_8], 126740587 [FZD9_10]) and arr.
arr binds fz group.
fz group acts indirectly on dsh.
dsh inhibits sgg.
dsh binds CkIIalpha/CkIIbeta/126739098 [CSNK2A].
sgg binds 126749043 [FRAT2].
sgg inhibits 126741911 [CTNNB1] by phosphorylation.
126749043 [FRAT2] binds dsh.
126741911 [CTNNB1] activates pan.
pan induces expression of Jra and 126737730 [CCND3].
Pka-C1 group (Pka-C1, 126734537 [PKA], 126741533 [PKA], 126747848 [PKA]) binds 126735016 [PSEN1].
Pka-C1 group inhibits sgg.
Pka-C1 group phosphorylates 126741911 [CTNNB1].
126735016 [PSEN1] activates 126741911 [CTNNB1].
CkIalpha binds Axn and 126741911 [CTNNB1].
Axn binds 126738007 [CSNK1E], dsh, sgg and 126741911 [CTNNB1].
Tak1 phosphorylates nmo.
nmo inhibits pan by phosphorylation.
Sirt1 inhibits 126741911 [CTNNB1].
pont binds pan and 126741911 [CTNNB1].
126744708 [EP300] binds pan.
126748584 [WIF1] inhibits Wnt6 group.
126739363 [APCDD1] inhibits Wnt6 group and arr.
126735479 [SIAH1]/126749049 [SIAH1] binds 126736745 [CACYBP] and 126741911 [CTNNB1].
126736745 [CACYBP] binds 126744702 [SKP1].
126744702 [SKP1] binds ebi.
ebi ubiquitinates 126741911 [CTNNB1].
slmb ubiquitinates 126741911 [CTNNB1].
slmb binds 126744702 [SKP1].
126744702 [SKP1] binds 126736890 [CUL1].
126736890 [CUL1] binds Roc1a.
CtBP inhibits pan.
p120ctn inhibits pan.
Rho1 acts indirectly on bsk.
Rho1 dissociates from DAAM.
DAAM binds dsh.
dsh acts indirectly on Rac1.
dsh binds Vang.
Rac1 activates bsk.
fz group binds dlp, Ror and dnt.
126742943 [WNT5] activates fz group.
fz group acts indirectly on norpA/Plc21C.
norpA/Plc21C is linked to CaMKII, 126745680 [PPP3C]/126738639 [PPP3R] and Pkc53E via Calcium cation.

## Genes
por (126748831): protein-serine O-palmitoleoyltransferase porcupine isoform X1 [K00181; EC 2.3.1.250]
126733713: wingless-type MMTV integration site family, member 4 [K00408]
126742943: wingless-type MMTV integration site family, member 5 [K00444]
Wnt6 (126744060): wingless-type MMTV integration site family, member 6 [K00445]
Wnt2 (126743017): wingless-type MMTV integration site family, member 7 [K00572]
Wnt4 (126743835): wingless-type MMTV integration site family, member 9 [K01064]
Wnt10 (126744072): wingless-type MMTV integration site family, member 10 [K01357]
126748584: WNT inhibitory factor 1 [K01691]
126741911: catenin beta 1 [K02105]
Axn (126740317): axin 1 [K02157]
dally (126745643): dally [K02306]
dsh (126740501): segment polarity protein dishevelled [K02353]
126737028: frizzled 4 [K02354]
126739916: frizzled 5/8 [K02375]
fz (126740290): frizzled 1/7 [K02432]
Pkc53E (126739010): protein kinase C, brain isozyme [K02677; EC 2.7.11.13]
126740587: frizzled 9/10 [K02842]
arr (126738435): low density lipoprotein receptor-related protein 5/6 [K03068]
sgg (126738978): glycogen synthase kinase-3 beta isoform X1 [K03083; EC 2.7.11.26]
126744702: S-phase kinase-associated protein 1 isoform X1 [K03094]
126749043: frequently rearranged in advanced T-cell lymphomas 2 [K03096]
126739098: casein kinase II subunit alpha-like isoform X1 [K03097; EC 2.7.11.1]
CkIIalpha (126748776): casein kinase II subunit alpha isoform X1 [K03097; EC 2.7.11.1]
CkIIbeta (126736746): casein kinase II subunit beta [K03115]
wg (126743587): wingless-type MMTV integration site family, member 1 [K03209]
126736890: cullin-1-like [K03347]
slmb (126733912): beta-TrCP isoform X1 [K03362]
Roc1a (126738105): RING-box protein 1A [K03868; EC 2.3.2.32]
126734537: cAMP-dependent protein kinase catalytic subunit beta-like [K04345; EC 2.7.11.11]
126741533: cAMP-dependent protein kinase catalytic subunit alpha-like isoform X1 [K04345; EC 2.7.11.11]
126747848: cAMP-dependent protein kinase catalytic subunit alpha-like [K04345; EC 2.7.11.11]
Pka-C1 (126748005): cAMP-dependent protein kinase catalytic subunit 1 [K04345; EC 2.7.11.11]
126745680: serine/threonine-protein phosphatase 2B catalytic subunit 2-like isoform X1 [K04348; EC 3.1.3.16]
Rac1 (126739240): ras-related protein Rac1 [K04392]
Tak1 (126735789): mitogen-activated protein kinase kinase kinase 7 [K04427; EC 2.7.11.25]
bsk (126746689): stress-activated protein kinase JNK isoform X1 [K04440; EC 2.7.11.24]
Jra (126734866): transcription factor AP-1 [K04448]
nmo (126742232): LOW QUALITY PROTEIN: serine/threonine-protein kinase NLK [K04468; EC 2.7.11.24]
pan (126741731): transcription factor 7-like 2 [K04491]
CtBP (126741902): C-terminal-binding protein isoform X1 [K04496; EC 1.1.1.428]
126744708: CREB-binding protein-like isoform X1 [K04498; EC 2.3.1.48]
pont (126742116): ruvB-like helicase 1 [K04499; EC 5.6.2.4]
126735016: presenilin-1 [K04505; EC 3.4.23.-]
126735479: uncharacterized protein LOC126735479 [K04506; EC 2.3.2.27]
126749049: E3 ubiquitin-protein ligase SIAH1A-like [K04506; EC 2.3.2.27]
126736745: calcyclin binding protein [K04507]
ebi (126743669): F-box-like\/WD repeat-containing protein TBL1XR1 [K04508]
Vang (126734022): vang-like [K04510]
DAAM (126737467): dishevelled associated activator of morphogenesis [K04512]
Rho1 (126744739): Ras homolog gene family, member A [K04513]
CaMKII (126736627): calcium/calmodulin-dependent protein kinase type II alpha chain isoform X1 [K04515; EC 2.7.11.17]
stan (126742526): protocadherin-like wing polarity protein stan isoform X1 [K04600]
Ror (126740093): tyrosine-protein kinase transmembrane receptor Ror isoform X1 [K05122; EC 2.7.10.1]
dnt (126748491): tyrosine-protein kinase Dnt [K05128; EC 2.7.10.1]
norpA (126737059): 1-phosphatidylinositol 4,5-bisphosphate phosphodiesterase isoform X1 [K05858; EC 3.1.4.11]
Plc21C (126748057): 1-phosphatidylinositol 4,5-bisphosphate phosphodiesterase classes I and II isoform X1 [K05858; EC 3.1.4.11]
126738639: serine/threonine-protein phosphatase 2B regulatory subunit [K06268]
dlp (126745695): glypican 4 [K08110]
rk (126750198): leucine-rich repeat-containing G protein-coupled receptor 6 [K08399]
CkIalpha (126733730): casein kinase I isoform X1 [K08957; EC 2.7.11.1]
126738007: casein kinase I-like isoform X1 [K08960; EC 2.7.11.1]
126737730: G1/S-specific cyclin-D3 [K10152]
Sirt1 (126743100): NAD-dependent protein deacetylase sirtuin-1 isoform X1 [K11411; EC 2.3.1.286]
dgo (126736573): ankyrin repeat domain-containing protein 6 [K21435]
Ccn (126735406): CCN family member 4 [K22471]
126737476: protein chibby 1 [K23402]
p120ctn (126749129): catenin delta-2 [K23491]
Smox (126742858): mothers against decapentaplegic homolog 3 [K23605]
126739363: protein APCDD1 [K25812]
126740421: colorectal mutant cancer protein [K26734]
